Regulon: Lus10013059.g targets
Species: Linum usitatissimum
Database: PlantRegMap
Method: promoter scan with the factor's binding motif, no further support

Genes with the motif in their promoter (1223):
Lus10030768.g, Lus10024290.g, Lus10006635.g, Lus10007457.g, Lus10002840.g, Lus10026855.g, Lus10033245.g, Lus10012751.g, Lus10016419.g, Lus10036411.g, Lus10012022.g, Lus10003936.g, Lus10021115.g, Lus10016740.g, Lus10019114.g, Lus10041193.g, Lus10014327.g, Lus10025164.g, Lus10006024.g, Lus10030185.g, Lus10028919.g, Lus10001981.g, Lus10025734.g, Lus10024353.g, Lus10029732.g,
Lus10009110.g, Lus10012014.g, Lus10003146.g, Lus10012645.g, Lus10000567.g, Lus10010681.g, Lus10017253.g, Lus10036877.g, Lus10017044.g, Lus10016988.g, Lus10014376.g, Lus10002792.g, Lus10007918.g, Lus10002346.g, Lus10005627.g, Lus10009279.g, Lus10010851.g, Lus10025092.g, Lus10018553.g, Lus10028090.g, Lus10011384.g, Lus10009662.g, Lus10003994.g, Lus10039023.g, Lus10035607.g,
Lus10017306.g, Lus10016455.g, Lus10000564.g, Lus10019490.g, Lus10023821.g, Lus10001621.g, Lus10040651.g, Lus10043428.g, Lus10033447.g, Lus10019169.g, Lus10011696.g, Lus10020755.g, Lus10000554.g, Lus10029693.g, Lus10004549.g, Lus10014175.g, Lus10037173.g, Lus10034572.g, Lus10020547.g, Lus10029124.g, Lus10007194.g, Lus10007138.g, Lus10014566.g, Lus10004812.g, Lus10008984.g,
Lus10015078.g, Lus10002372.g, Lus10008272.g, Lus10037809.g, Lus10015394.g, Lus10035342.g, Lus10012327.g, Lus10004199.g, Lus10005909.g, Lus10000887.g, Lus10015975.g, Lus10001935.g, Lus10000525.g, Lus10021255.g, Lus10006986.g, Lus10041351.g, Lus10004436.g, Lus10035210.g, Lus10037665.g, Lus10023265.g, Lus10033967.g, Lus10011154.g, Lus10029973.g, Lus10009667.g, Lus10035361.g,
Lus10007266.g, Lus10011479.g, Lus10036689.g, Lus10010924.g, Lus10003027.g, Lus10016850.g, Lus10027743.g, Lus10035360.g, Lus10019224.g, Lus10020661.g, Lus10009663.g, Lus10025520.g, Lus10040639.g, Lus10030587.g, Lus10030724.g, Lus10013573.g, Lus10005641.g, Lus10027786.g, Lus10006252.g, Lus10043260.g, Lus10023873.g, Lus10023902.g, Lus10004358.g, Lus10014535.g, Lus10023774.g,
Lus10028410.g, Lus10005207.g, Lus10002173.g, Lus10028409.g, Lus10029270.g, Lus10021430.g, Lus10041446.g, Lus10039253.g, Lus10032912.g, Lus10027891.g, Lus10009876.g, Lus10013119.g, Lus10041843.g, Lus10032416.g, Lus10014294.g, Lus10004712.g, Lus10040223.g, Lus10021849.g, Lus10017998.g, Lus10039373.g, Lus10001832.g, Lus10026731.g, Lus10026458.g, Lus10018422.g, Lus10032641.g,
Lus10042083.g, Lus10014691.g, Lus10024901.g, Lus10013810.g, Lus10041094.g, Lus10033246.g, Lus10006306.g, Lus10006403.g, Lus10017891.g, Lus10002266.g, Lus10011944.g, Lus10014613.g, Lus10020087.g, Lus10018488.g, Lus10010154.g, Lus10015284.g, Lus10022913.g, Lus10002776.g, Lus10014248.g, Lus10001677.g, Lus10038277.g, Lus10029834.g, Lus10018636.g, Lus10036402.g, Lus10010082.g,
Lus10026888.g, Lus10029569.g, Lus10014035.g, Lus10042316.g, Lus10017682.g, Lus10019485.g, Lus10000286.g, Lus10003847.g, Lus10013544.g, Lus10022687.g, Lus10037867.g, Lus10034377.g, Lus10004617.g, Lus10030718.g, Lus10041794.g, Lus10023154.g, Lus10028040.g, Lus10003330.g, Lus10009395.g, Lus10039750.g, Lus10024275.g, Lus10019023.g, Lus10028616.g, Lus10010998.g, Lus10026909.g,
Lus10016972.g, Lus10043148.g, Lus10007166.g, Lus10009741.g, Lus10003399.g, Lus10023035.g, Lus10038804.g, Lus10007963.g, Lus10042027.g, Lus10008819.g, Lus10033614.g, Lus10042850.g, Lus10014172.g, Lus10041271.g, Lus10004423.g, Lus10002591.g, Lus10012780.g, Lus10034694.g, Lus10038966.g, Lus10033135.g, Lus10004797.g, Lus10014411.g, Lus10031011.g, Lus10034222.g, Lus10029261.g,
Lus10038089.g, Lus10028001.g, Lus10007544.g, Lus10013597.g, Lus10009988.g, Lus10035992.g, Lus10019402.g, Lus10030881.g, Lus10014854.g, Lus10006346.g, Lus10034032.g, Lus10013206.g, Lus10004292.g, Lus10012770.g, Lus10004368.g, Lus10018956.g, Lus10035290.g, Lus10021231.g, Lus10032000.g, Lus10025502.g, Lus10042937.g, Lus10003412.g, Lus10037370.g, Lus10015568.g, Lus10032223.g,
Lus10021473.g, Lus10022219.g, Lus10024161.g, Lus10042314.g, Lus10031138.g, Lus10027224.g, Lus10037751.g, Lus10015384.g, Lus10006012.g, Lus10011504.g, Lus10035509.g, Lus10019775.g, Lus10006416.g, Lus10020879.g, Lus10031030.g, Lus10023895.g, Lus10028342.g, Lus10026078.g, Lus10035621.g, Lus10025150.g, Lus10005947.g, Lus10041748.g, Lus10035784.g, Lus10034619.g, Lus10003574.g,
Lus10035512.g, Lus10039374.g, Lus10000313.g, Lus10026365.g, Lus10001177.g, Lus10024357.g, Lus10042351.g, Lus10035819.g, Lus10010660.g, Lus10020446.g, Lus10041827.g, Lus10015164.g, Lus10038737.g, Lus10013887.g, Lus10037662.g, Lus10021330.g, Lus10041994.g, Lus10040134.g, Lus10002529.g, Lus10036015.g, Lus10026979.g, Lus10033045.g, Lus10040624.g, Lus10037037.g, Lus10040242.g,
Lus10036643.g, Lus10031865.g, Lus10001290.g, Lus10018423.g, Lus10026574.g, Lus10014538.g, Lus10029277.g, Lus10037045.g, Lus10028266.g, Lus10043116.g, Lus10035291.g, Lus10000884.g, Lus10022024.g, Lus10019270.g, Lus10034351.g, Lus10037176.g, Lus10039232.g, Lus10043059.g, Lus10025280.g, Lus10028707.g, Lus10016356.g, Lus10018031.g, Lus10006344.g, Lus10037233.g, Lus10005453.g,
Lus10037437.g, Lus10034488.g, Lus10040716.g, Lus10031706.g, Lus10031869.g, Lus10038934.g, Lus10042149.g, Lus10010947.g, Lus10043440.g, Lus10007637.g, Lus10014938.g, Lus10017977.g, Lus10026002.g, Lus10020137.g, Lus10022918.g, Lus10013387.g, Lus10020420.g, Lus10022382.g, Lus10025243.g, Lus10008909.g, Lus10032150.g, Lus10012294.g, Lus10009924.g, Lus10018407.g, Lus10008087.g,
Lus10025267.g, Lus10007299.g, Lus10024245.g, Lus10034636.g, Lus10042181.g, Lus10023989.g, Lus10014277.g, Lus10020098.g, Lus10042224.g, Lus10010266.g, Lus10033755.g, Lus10012021.g, Lus10036881.g, Lus10005910.g, Lus10009596.g, Lus10018507.g, Lus10035420.g, Lus10029614.g, Lus10026077.g, Lus10024031.g, Lus10008638.g, Lus10039767.g, Lus10013946.g, Lus10008509.g, Lus10022985.g,
Lus10038805.g, Lus10011140.g, Lus10021341.g, Lus10039782.g, Lus10029448.g, Lus10009146.g, Lus10023313.g, Lus10041766.g, Lus10037675.g, Lus10039314.g, Lus10010251.g, Lus10038372.g, Lus10005050.g, Lus10042217.g, Lus10016730.g, Lus10038869.g, Lus10016064.g, Lus10006207.g, Lus10039857.g, Lus10026600.g, Lus10013864.g, Lus10007329.g, Lus10034652.g, Lus10020794.g, Lus10036825.g,
Lus10003772.g, Lus10021032.g, Lus10028389.g, Lus10009606.g, Lus10039867.g, Lus10011192.g, Lus10014578.g, Lus10005107.g, Lus10007642.g, Lus10002242.g, Lus10042292.g, Lus10034786.g, Lus10028525.g, Lus10026880.g, Lus10007603.g, Lus10011153.g, Lus10015104.g, Lus10041368.g, Lus10038821.g, Lus10023872.g, Lus10002752.g, Lus10034006.g, Lus10015504.g, Lus10040222.g, Lus10016344.g,
Lus10007905.g, Lus10027362.g, Lus10043207.g, Lus10010256.g, Lus10032522.g, Lus10033636.g, Lus10008307.g, Lus10037984.g, Lus10017006.g, Lus10042123.g, Lus10035783.g, Lus10040510.g, Lus10020801.g, Lus10029402.g, Lus10035351.g, Lus10028247.g, Lus10033709.g, Lus10007745.g, Lus10000722.g, Lus10020814.g, Lus10003815.g, Lus10032952.g, Lus10034325.g, Lus10012601.g, Lus10025483.g,
Lus10002119.g, Lus10027201.g, Lus10018676.g, Lus10011555.g, Lus10003430.g, Lus10012033.g, Lus10031883.g, Lus10018247.g, Lus10038072.g, Lus10026223.g, Lus10038496.g, Lus10035273.g, Lus10024192.g, Lus10009647.g, Lus10017437.g, Lus10029643.g, Lus10001319.g, Lus10023331.g, Lus10032317.g, Lus10004579.g, Lus10036699.g, Lus10036612.g, Lus10024594.g, Lus10018503.g, Lus10015933.g,
Lus10043245.g, Lus10032633.g, Lus10030605.g, Lus10014042.g, Lus10011022.g, Lus10010097.g, Lus10025149.g, Lus10006701.g, Lus10011945.g, Lus10003619.g, Lus10011709.g, Lus10041095.g, Lus10034123.g, Lus10021771.g, Lus10028503.g, Lus10007945.g, Lus10036882.g, Lus10022967.g, Lus10018623.g, Lus10000107.g, Lus10040273.g, Lus10020004.g, Lus10029983.g, Lus10034363.g, Lus10010224.g,
Lus10001257.g, Lus10009791.g, Lus10029427.g, Lus10026621.g, Lus10009976.g, Lus10002531.g, Lus10035350.g, Lus10021985.g, Lus10025519.g, Lus10029805.g, Lus10008464.g, Lus10018621.g, Lus10003454.g, Lus10041864.g, Lus10038481.g, Lus10019455.g, Lus10018194.g, Lus10018246.g, Lus10036744.g, Lus10002850.g, Lus10025120.g, Lus10003477.g, Lus10029591.g, Lus10000385.g, Lus10009600.g,
Lus10006847.g, Lus10038983.g, Lus10024456.g, Lus10021472.g, Lus10023938.g, Lus10027815.g, Lus10016137.g, Lus10005604.g, Lus10026693.g, Lus10035572.g, Lus10017119.g, Lus10025856.g, Lus10011344.g, Lus10038182.g, Lus10032142.g, Lus10041508.g, Lus10016355.g, Lus10011790.g, Lus10020023.g, Lus10019936.g, Lus10036337.g, Lus10042101.g, Lus10042048.g, Lus10030993.g, Lus10033899.g,
Lus10000565.g, Lus10005069.g, Lus10025417.g, Lus10039972.g, Lus10028991.g, Lus10013670.g, Lus10028345.g, Lus10001797.g, Lus10014259.g, Lus10041251.g, Lus10022613.g, Lus10011419.g, Lus10005101.g, Lus10029532.g, Lus10016270.g, Lus10007331.g, Lus10029787.g, Lus10018887.g, Lus10027410.g, Lus10030709.g, Lus10035295.g, Lus10029692.g, Lus10017341.g, Lus10021437.g, Lus10007904.g,
Lus10032430.g, Lus10031824.g, Lus10016695.g, Lus10023051.g, Lus10015468.g, Lus10004914.g, Lus10027478.g, Lus10013291.g, Lus10020105.g, Lus10012191.g, Lus10043096.g, Lus10026733.g, Lus10002398.g, Lus10025137.g, Lus10000598.g, Lus10015572.g, Lus10018182.g, Lus10031572.g, Lus10005888.g, Lus10025513.g, Lus10028627.g, Lus10009119.g, Lus10001253.g, Lus10015583.g, Lus10018928.g,
Lus10031586.g, Lus10004622.g, Lus10027920.g, Lus10019658.g, Lus10004598.g, Lus10005273.g, Lus10042161.g, Lus10005593.g, Lus10032108.g, Lus10033647.g, Lus10009430.g, Lus10015261.g, Lus10039005.g, Lus10035830.g, Lus10012086.g, Lus10028901.g, Lus10034259.g, Lus10014706.g, Lus10009350.g, Lus10038676.g, Lus10024527.g, Lus10027943.g, Lus10010474.g, Lus10005093.g, Lus10042267.g,
Lus10018535.g, Lus10027498.g, Lus10019902.g, Lus10040963.g, Lus10027842.g, Lus10023753.g, Lus10013965.g, Lus10001625.g, Lus10024877.g, Lus10002865.g, Lus10034939.g, Lus10023153.g, Lus10027716.g, Lus10000090.g, Lus10030500.g, Lus10038866.g, Lus10026071.g, Lus10037487.g, Lus10008910.g, Lus10027451.g, Lus10025311.g, Lus10009388.g, Lus10033664.g, Lus10026879.g, Lus10014911.g,
Lus10003867.g, Lus10020729.g, Lus10017252.g, Lus10006345.g, Lus10024703.g, Lus10037375.g, Lus10017018.g, Lus10028590.g, Lus10029892.g, Lus10020425.g, Lus10022418.g, Lus10038982.g, Lus10002102.g, Lus10024669.g, Lus10000723.g, Lus10017022.g, Lus10037030.g, Lus10018416.g, Lus10031912.g, Lus10029219.g, Lus10004198.g, Lus10032754.g, Lus10006737.g, Lus10041862.g, Lus10038941.g,
Lus10031810.g, Lus10023820.g, Lus10016872.g, Lus10013327.g, Lus10028378.g, Lus10021721.g, Lus10042731.g, Lus10014022.g, Lus10008980.g, Lus10039615.g, Lus10004968.g, Lus10041335.g, Lus10028343.g, Lus10019193.g, Lus10005246.g, Lus10023218.g, Lus10024383.g, Lus10005399.g, Lus10030950.g, Lus10006229.g, Lus10031870.g, Lus10026967.g, Lus10022628.g, Lus10028365.g, Lus10031571.g,
Lus10012427.g, Lus10042241.g, Lus10036053.g, Lus10020497.g, Lus10011992.g, Lus10028499.g, Lus10012684.g, Lus10027230.g, Lus10009639.g, Lus10007159.g, Lus10035409.g, Lus10015980.g, Lus10007399.g, Lus10003366.g, Lus10002486.g, Lus10015865.g, Lus10006127.g, Lus10042930.g, Lus10027841.g, Lus10014906.g, Lus10009149.g, Lus10004621.g, Lus10035530.g, Lus10032339.g, Lus10040131.g,
Lus10026116.g, Lus10034593.g, Lus10021623.g, Lus10007085.g, Lus10007938.g, Lus10009140.g, Lus10023227.g, Lus10012790.g, Lus10031299.g, Lus10026474.g, Lus10000981.g, Lus10007053.g, Lus10008820.g, Lus10021019.g, Lus10008633.g, Lus10015767.g, Lus10015761.g, Lus10008090.g, Lus10021322.g, Lus10008041.g, Lus10027667.g, Lus10030044.g, Lus10013207.g, Lus10015205.g, Lus10017081.g,
Lus10031366.g, Lus10006703.g, Lus10019895.g, Lus10035532.g, Lus10007627.g, Lus10032185.g, Lus10041842.g, Lus10026410.g, Lus10024874.g, Lus10018677.g, Lus10021345.g, Lus10041540.g, Lus10024788.g, Lus10039614.g, Lus10007645.g, Lus10010278.g, Lus10013488.g, Lus10038561.g, Lus10026698.g, Lus10032173.g, Lus10015283.g, Lus10030801.g, Lus10012655.g, Lus10025516.g, Lus10027789.g,
Lus10021518.g, Lus10027983.g, Lus10003871.g, Lus10018819.g, Lus10018482.g, Lus10035928.g, Lus10027755.g, Lus10006372.g, Lus10016054.g, Lus10029947.g, Lus10040684.g, Lus10004594.g, Lus10021628.g, Lus10011520.g, Lus10009877.g, Lus10036250.g, Lus10026799.g, Lus10006637.g, Lus10009501.g, Lus10031519.g, Lus10019387.g, Lus10022319.g, Lus10028755.g, Lus10029576.g, Lus10025944.g,
Lus10017968.g, Lus10005474.g, Lus10006091.g, Lus10034722.g, Lus10026156.g, Lus10018828.g, Lus10031289.g, Lus10015540.g, Lus10007423.g, Lus10001180.g, Lus10003075.g, Lus10022572.g, Lus10015938.g, Lus10020929.g, Lus10013195.g, Lus10034615.g, Lus10036233.g, Lus10014054.g, Lus10039682.g, Lus10024680.g, Lus10040470.g, Lus10012013.g, Lus10000394.g, Lus10014975.g, Lus10014307.g,
Lus10042688.g, Lus10013949.g, Lus10028495.g, Lus10007744.g, Lus10024373.g, Lus10013465.g, Lus10022222.g, Lus10042398.g, Lus10037297.g, Lus10023664.g, Lus10019644.g, Lus10027125.g, Lus10008886.g, Lus10021508.g, Lus10016125.g, Lus10038399.g, Lus10013479.g, Lus10025096.g, Lus10029565.g, Lus10043058.g, Lus10037011.g, Lus10010460.g, Lus10004844.g, Lus10039065.g, Lus10021033.g,
Lus10025584.g, Lus10023044.g, Lus10038164.g, Lus10001086.g, Lus10006113.g, Lus10009717.g, Lus10040643.g, Lus10016885.g, Lus10018719.g, Lus10030749.g, Lus10042235.g, Lus10005075.g, Lus10035738.g, Lus10019293.g, Lus10034235.g, Lus10014135.g, Lus10013629.g, Lus10004328.g, Lus10020878.g, Lus10042566.g, Lus10020802.g, Lus10036339.g, Lus10037683.g, Lus10016191.g, Lus10037322.g,
Lus10022763.g, Lus10017327.g, Lus10008279.g, Lus10030815.g, Lus10000774.g, Lus10011311.g, Lus10007853.g, Lus10004878.g, Lus10008086.g, Lus10004814.g, Lus10037759.g, Lus10027665.g, Lus10042525.g, Lus10030885.g, Lus10022142.g, Lus10020174.g, Lus10027436.g, Lus10021309.g, Lus10019901.g, Lus10036602.g, Lus10016589.g, Lus10016336.g, Lus10017997.g, Lus10037691.g, Lus10011258.g,
Lus10013035.g, Lus10024443.g, Lus10017944.g, Lus10008032.g, Lus10002855.g, Lus10017326.g, Lus10029954.g, Lus10017673.g, Lus10007391.g, Lus10018365.g, Lus10036115.g, Lus10013053.g, Lus10000434.g, Lus10012896.g, Lus10016570.g, Lus10034461.g, Lus10027042.g, Lus10009221.g, Lus10037450.g, Lus10013375.g, Lus10028390.g, Lus10039058.g, Lus10029131.g, Lus10009595.g, Lus10022904.g,
Lus10010277.g, Lus10039401.g, Lus10037183.g, Lus10008237.g, Lus10000681.g, Lus10010769.g, Lus10038065.g, Lus10030992.g, Lus10032070.g, Lus10011361.g, Lus10025967.g, Lus10041518.g, Lus10007727.g, Lus10010632.g, Lus10008703.g, Lus10004336.g, Lus10023518.g, Lus10034221.g, Lus10001440.g, Lus10028527.g, Lus10011967.g, Lus10020756.g, Lus10021138.g, Lus10032492.g, Lus10026173.g,
Lus10020173.g, Lus10027151.g, Lus10034695.g, Lus10036485.g, Lus10016474.g, Lus10029403.g, Lus10014363.g, Lus10007272.g, Lus10004954.g, Lus10020334.g, Lus10041937.g, Lus10008840.g, Lus10004670.g, Lus10014341.g, Lus10026310.g, Lus10001691.g, Lus10041630.g, Lus10031717.g, Lus10008508.g, Lus10033499.g, Lus10018988.g, Lus10016234.g, Lus10018145.g, Lus10000284.g, Lus10020691.g,
Lus10025175.g, Lus10038275.g, Lus10041440.g, Lus10018188.g, Lus10032950.g, Lus10024093.g, Lus10008589.g, Lus10023668.g, Lus10025573.g, Lus10024298.g, Lus10040736.g, Lus10003157.g, Lus10007315.g, Lus10027615.g, Lus10020375.g, Lus10036097.g, Lus10010792.g, Lus10032946.g, Lus10026735.g, Lus10037130.g, Lus10001740.g, Lus10006939.g, Lus10035991.g, Lus10010754.g, Lus10015208.g,
Lus10018467.g, Lus10002860.g, Lus10031409.g, Lus10013230.g, Lus10023117.g, Lus10017499.g, Lus10031522.g, Lus10035145.g, Lus10020166.g, Lus10012355.g, Lus10034234.g, Lus10007495.g, Lus10011185.g, Lus10037436.g, Lus10041273.g, Lus10023819.g, Lus10029126.g, Lus10013727.g, Lus10028504.g, Lus10031126.g, Lus10029230.g, Lus10016220.g, Lus10002420.g, Lus10041304.g, Lus10035076.g,
Lus10010560.g, Lus10011285.g, Lus10023897.g, Lus10014989.g, Lus10038121.g, Lus10025966.g, Lus10013221.g, Lus10007719.g, Lus10023964.g, Lus10024131.g, Lus10002660.g, Lus10006987.g, Lus10020558.g, Lus10038086.g, Lus10032490.g, Lus10033175.g, Lus10034423.g, Lus10022383.g, Lus10018484.g, Lus10008365.g, Lus10038602.g, Lus10029984.g, Lus10005589.g, Lus10002842.g, Lus10026986.g,
Lus10021512.g, Lus10029391.g, Lus10031735.g, Lus10007955.g, Lus10009975.g, Lus10041361.g, Lus10009833.g, Lus10006332.g, Lus10004331.g, Lus10042317.g, Lus10012883.g, Lus10001084.g, Lus10040402.g, Lus10027457.g, Lus10029004.g, Lus10017879.g, Lus10027162.g, Lus10032231.g, Lus10013904.g, Lus10026238.g, Lus10011273.g, Lus10008297.g, Lus10028319.g, Lus10041960.g, Lus10018722.g,
Lus10000779.g, Lus10031306.g, Lus10006970.g, Lus10031298.g, Lus10003149.g, Lus10028972.g, Lus10018385.g, Lus10025255.g, Lus10029414.g, Lus10001654.g, Lus10031154.g, Lus10014831.g, Lus10037014.g, Lus10021606.g, Lus10017191.g, Lus10004548.g, Lus10040140.g, Lus10010213.g, Lus10041272.g, Lus10040930.g, Lus10031690.g, Lus10028267.g, Lus10006610.g, Lus10021408.g, Lus10028303.g,
Lus10024897.g, Lus10037367.g, Lus10014485.g, Lus10042236.g, Lus10010878.g, Lus10009921.g, Lus10017753.g, Lus10007319.g, Lus10005068.g, Lus10016071.g, Lus10037407.g, Lus10028911.g, Lus10022616.g, Lus10034535.g, Lus10043476.g, Lus10037352.g, Lus10036652.g, Lus10043061.g, Lus10012000.g, Lus10018930.g, Lus10012580.g, Lus10022295.g, Lus10010276.g, Lus10010875.g, Lus10013723.g,
Lus10012579.g, Lus10029002.g, Lus10011529.g, Lus10019093.g, Lus10028469.g, Lus10029639.g, Lus10035447.g, Lus10018818.g, Lus10014993.g, Lus10043265.g, Lus10036369.g, Lus10029032.g, Lus10023487.g, Lus10013038.g, Lus10037283.g, Lus10022311.g, Lus10014016.g, Lus10019874.g, Lus10005617.g, Lus10020027.g, Lus10002304.g, Lus10000829.g, Lus10009808.g, Lus10025260.g, Lus10024833.g,
Lus10036376.g, Lus10019304.g, Lus10008206.g, Lus10035550.g, Lus10003033.g, Lus10036971.g, Lus10042899.g, Lus10029601.g, Lus10014937.g, Lus10024120.g, Lus10021398.g, Lus10043012.g, Lus10024572.g, Lus10008700.g, Lus10018279.g, Lus10010846.g, Lus10023043.g, Lus10023634.g, Lus10002597.g, Lus10042558.g, Lus10042445.g, Lus10007043.g, Lus10008244.g, Lus10027299.g, Lus10039142.g,
Lus10007691.g, Lus10025007.g, Lus10001087.g, Lus10035593.g, Lus10034190.g, Lus10040203.g, Lus10020228.g, Lus10009088.g, Lus10038802.g, Lus10025048.g, Lus10040841.g, Lus10036281.g, Lus10033240.g, Lus10025641.g, Lus10021634.g, Lus10021622.g, Lus10029810.g, Lus10018631.g, Lus10036855.g, Lus10016370.g, Lus10032409.g, Lus10029546.g, Lus10029531.g, Lus10040481.g, Lus10036417.g,
Lus10007332.g, Lus10036340.g, Lus10020607.g, Lus10018268.g, Lus10017882.g, Lus10022000.g, Lus10038871.g, Lus10033230.g, Lus10041969.g, Lus10014455.g, Lus10038718.g, Lus10022205.g, Lus10003379.g, Lus10008459.g, Lus10002123.g, Lus10015701.g, Lus10019939.g, Lus10027624.g, Lus10003189.g, Lus10017330.g, Lus10037221.g, Lus10023338.g, Lus10000965.g
